Calcitonin-like ligand receptors

Organism: Rattus norvegicus
Source: Reactome R-RNO-419812

Inferred computationally, by protein orthology, from the curated human pathway; names of forms and residue numbers follow that pathway's proteins.

Evidence (PubMed): 8387282, 9646295, 3317417, 12037140, 14706825, 10519914

Part of: Class B/2 (Secretin family receptors)

Steps (the source gives no order):

Step 1: CGRP receptor can bind calcitonin gene-related peptides
CALCB(82-118) [extracellular region] + CGRP receptor [plasma membrane] → CGRP1 receptor:CGRP [plasma membrane]
Where:
  CGRP receptor = complex of RAMP1, CALCRL
  CGRP1 receptor:CGRP = complex of CALCB(82-118), CGRP receptor
Evidence (PubMed): 8626685, 6609312, 14722252, 2177866, 2985435

Step 2: CALCR binds gepants
gepants [extracellular region] + CALCR [plasma membrane] → CALCR:gepants [plasma membrane]
Where:
  gepants = any of rimegepant, ubrogepant, telcagepant, olcegepant, atogepant
  rimegepant = rimegepant [Guide to Pharmacology:10704]
  ubrogepant = ubrogepant [Guide to Pharmacology:10176]
  telcagepant = telcagepant [Guide to Pharmacology:703]
  olcegepant = olcegepant [Guide to Pharmacology:702]
  atogepant = atogepant [Guide to Pharmacology:9730]
  CALCR:gepants = complex of gepants, CALCR
Evidence (PubMed): 23153230, 31556018, 31800988, 17665333, 31311674, 20573757

Step 3: AMY1-3 bind pramlintide
AMY1-3 [plasma membrane] + pramlintide [extracellular region] → AMY1-3:pramlintide [plasma membrane]
Where:
  AMY1-3 = any of AMY1 receptor, AMY2 receptor, AMY3 receptor
  AMY1 receptor = complex of RAMP1, CALCR
  AMY2 receptor = complex of RAMP2, CALCR
  AMY3 receptor = complex of RAMP3, CALCR
  pramlintide = pramlintide [Guide to Pharmacology:7482]
  AMY1-3:pramlintide = complex of AMY1-3, pramlintide
Evidence (PubMed): 9212325, 27061187, 18998755, 24169554

Step 4: CALCA(83-119) binds CALCR
CALCA(85-116) [extracellular region] + CALCR [plasma membrane] → CALCR:CALCA(83-119) [plasma membrane]
Where:
  CALCR:CALCA(83-119) = complex of CALCA(85-116), CALCR
Evidence (PubMed): 6148938, 1331173

Step 5: The adrenomedullin receptor can bind adrenomedullin and intermedin
Adrenomedullin receptor [plasma membrane] + ADM,ADM2 [extracellular region] → Adrenomedullin receptor:ADM,ADM2 [plasma membrane]
Where:
  Adrenomedullin receptor = any of CALCRL:RAMP2, CALCRL:RAMP3
  CALCRL:RAMP2 = complex of RAMP2, CALCRL
  CALCRL:RAMP3 = complex of RAMP3, CALCRL
  ADM,ADM2 = any of ADM(95-146), ADM2(101-147)
  Adrenomedullin receptor:ADM,ADM2 = complex of Adrenomedullin receptor, ADM,ADM2
Evidence (PubMed): 8387282, 14615490, 11693189, 10217420, 9620797

Step 6: CALCA(83-119) binds CALCA antibodies
CALCA antibodies + CALCA(85-116) → CALCA(83-119):CALCA antibodies
Compartment: extracellular region
Where:
  CALCA antibodies = any of fremanezumab (9208), galcanezumab (8967), eptinezumab (10694)
  CALCA(83-119):CALCA antibodies = complex of CALCA antibodies, CALCA(85-116)
Evidence (PubMed): 25297013, 32145209, 29171818, 29255900, 26432182, 32266704, 29697153

Step 7: AMY1-3 bind IAPP(34-70)
AMY1-3 [plasma membrane] + IAPP(34-70) [extracellular region] → AMY1-3:IAPP(34-70) [plasma membrane]
Where:
  AMY1-3:IAPP(34-70) = complex of AMY1-3, IAPP(34-70)
Evidence (PubMed): 1331173, 2608057, 9620797

Step 8: CALCR binds erenumab
CALCR [plasma membrane] + erenumab (9250) [extracellular region] → CALCR:erenumab [plasma membrane]
Where:
  CALCR:erenumab = complex of CALCR, erenumab (9250)
Evidence (PubMed): 32851644, 26559125, 32636324

Members (14): 10694, 8967, 9208, 9250, Adm, Adm2, Calca, Calcb, Calcr, Calcrl, Iapp, Ramp1, Ramp2, Ramp3